Organism: Vibrio mimicus. Proteins placed by automatic annotation (unreviewed entries).

Sub-pathway: L-leucine from 3-methyl-2-oxobutanoate
Step 1 of 4: 2-isopropylmalate synthase (EC 2.3.3.13). Genes: leuA (AL544_011480, A0A1D8S8I8)
  3-methyl-2-oxobutanoate + acetyl-CoA + H2O = (2S)-2-isopropylmalate + CoA + H(+) [RHEA:21524]
Step 2 of 4: 3-isopropylmalate dehydratase (EC 4.2.1.33). Genes: leuD (AL544_011495, A0A2J9UYQ7), leuC (AL544_011490, A0A2J9UYR1)
  (2R,3S)-3-isopropylmalate = (2S)-2-isopropylmalate [RHEA:32287]
Step 3 of 4: 3-isopropylmalate dehydrogenase (EC 1.1.1.85). Genes: leuB (AL544_011485, A0A2J9UYR9)
  (2R,3S)-3-isopropylmalate + NAD(+) = 4-methyl-2-oxopentanoate + CO2 + NADH [RHEA:32271]
Step 4 of 4: branched-chain-amino-acid transaminase (EC 2.6.1.42). Genes: ilvE (AL544_013510, A0A2J9UZR7)
  L-valine + 2-oxoglutarate = 3-methyl-2-oxobutanoate + L-glutamate [RHEA:24813]
  L-isoleucine + 2-oxoglutarate = (S)-3-methyl-2-oxopentanoate + L-glutamate [RHEA:24801]
  L-leucine + 2-oxoglutarate = 4-methyl-2-oxopentanoate + L-glutamate [RHEA:18321]

Pathway: L-leucine biosynthesis (amino-acid biosynthesis) in Vibrio mimicus.
